FMN biosynthesis in Aminobacter aganoensis

Class: Cofactor biosynthesis. Proteins placed by automatic annotation (unreviewed entries).

Sub-pathway: FMN from riboflavin (ATP route)
Step 1 of 1: riboflavin kinase (EC 2.7.1.26); FAD synthase (EC 2.7.7.2). Genes: GGR00_000936 (A0A7X0F512)
  riboflavin + ATP = FMN + ADP + H(+) [RHEA:14357]
  FMN + ATP + H(+) = FAD + diphosphate [RHEA:17237]
